EMBL GEMs Aquimixticola soesokkakensis CECT 8620: Lipids
Organism: Aquimixticola soesokkakensis CECT 8620
6 reactions and 4 genes.
The model file names no subsystems; reactions are grouped by the subsystem or pathway that their identifiers have in BiGG, VMH, KEGG or MetaCyc, so a group may be only a fragment of its pathway.

1. Acetyl CoA C acyltransferase  decanoyl CoA, EC 2.3.1.16
   Acetyl-CoA + Decanoyl CoA <=> 3-Oxododecanoyl-CoA + CoA  (cytosol)

2. Acetyl CoA C acyltransferase  dodecanoyl CoA
   Acetyl-CoA + Dodecanoyl CoA n C120CoA <=> 3-Oxotetradecanoyl-CoA + CoA  (cytosol)

3. Acyl CoA dehydrogenase  2 methylbutnoyl CoA, EC 1.3.99.2
   O2 + 2 2-Methylbutanoyl-CoA => 2 H2O + 2 Trans-2-Methylbut-2-enoyl-CoA  (cytosol)
   Genes: WP_085835121.1 or WP_085837416.1

4. Acyl CoA dehydrogenase  decanoyl CoA, EC 1.1.1, 1.3.99.3
   NAD+ + Decanoyl CoA <=> Trans-Dec-2-enoyl-CoA + H+ + NADH  (cytosol)
   Genes: WP_085835121.1

5. Acyl CoA dehydrogenase  dodecanoyl CoA
   NAD+ + Dodecanoyl CoA n C120CoA <=> H+ + NADH + Trans Dodec 2 enoyl CoA  (cytosol)
   Genes: WP_085835121.1

6. B-ketoacyl synthetase (n-C14:0), EC 2.3.1.41
   Acetyl-CoA + 17 H+ + 6 Malonyl-CoA + 12 NADPH => 6 CO2 + 7 CoA + 5 H2O + 12 NADP+ + Tetradecanoate (n-C14:0)  (cytosol)
   Genes: WP_085836205.1 and WP_085837810.1